Pantothenate/CoA biosynthesis in Herbinix luporum SD1D

Genome GCF_900070325.1 (Clostridia); 4 of 13 orthologous groups present.

- PanE, Ketopantoate reductase (COG1893; EC 1.1.1.169): SD1D_RS04490 (WP_058257816.1, 357 aa)
- CoaBC, Phosphopantothenoylcysteine synthetase (COG0452; EC 4.1.1.36;EC 6.3.2.5): SD1D_RS09405 (WP_058258673.1, 253 aa)
- CoaD, Phosphopantetheine adenylyltransferase (COG0669; EC 2.7.7.3): SD1D_RS08230 (WP_058258462.1, 166 aa)
- CoaE, Dephospho-CoA kinase (COG0237; EC 2.7.1.24): SD1D_RS08120 (WP_058258442.1, 196 aa)
Not found in this genome: PanB (COG0413), PanD (COG0853), GadA (COG0076), PanC (COG0414), aPPS (COG1701), CoaA (COG1072), PanK (COG5146), PoK (COG1829), CAB4 (COG1019)
